Menaquinone biosynthesis in Rummeliibacillus stabekisii PP9

Genome GCF_001617605.1 (Bacilli); 8 of 12 orthologous groups present.

- MenF, Isochorismate synthase (COG1169; EC 5.4.4.2): ATY39_RS09575 (WP_066789140.1, 461 aa)
- MenD, 2-succinyl-5-enolpyruvyl-6-hydroxy-3-cyclohexene-1-carboxylate synthase (COG1165; EC 2.2.1.9): ATY39_RS09570 (WP_066789138.1, 575 aa)
- MenH, 2-succinyl-6-hydroxy-2,4-cyclohexadiene-1-carboxylate synthase (COG0596; EC 4.2.99.20): ATY39_RS09565 (WP_149032014.1, 274 aa), ATY39_RS11410 (WP_066789867.1, 271 aa), ATY39_RS13120 (WP_066790469.1, 267 aa), ATY39_RS14890 (WP_066791114.1, 266 aa)
- MenE/FadK, O-succinylbenzoic acid-CoA ligase (COG0318; EC 6.2.1.26): ATY39_RS04585 (WP_066786487.1, 547 aa), ATY39_RS05315 (WP_066786867.1, 526 aa), ATY39_RS08825 (WP_066788702.1, 560 aa), ATY39_RS09555 (WP_066789134.1, 478 aa), ATY39_RS10445 (WP_066791917.1, 518 aa), ATY39_RS16465 (WP_066792075.1, 535 aa)
- MenB, 1,4-dihydroxy-2-naphthoyl-CoA synthase (COG0447; EC 4.1.3.36): ATY39_RS09560 (WP_066789136.1, 272 aa)
- FadM, 1,4-dihydroxy-2-naphthoyl-CoA hydrolase (COG0824; EC 3.1.2.28): ATY39_RS05595 (WP_066787017.1, 140 aa), ATY39_RS08770 (WP_066788671.1, 146 aa), ATY39_RS16005 (WP_066791446.1, 162 aa)
- MenA, 1,4-dihydroxy-2-naphthoate polyprenyltransferase (COG1575; EC 2.5.1.74): ATY39_RS13030 (WP_066790436.1, 309 aa)
- MtnN, Futalosine hydrolase (COG0775; EC 3.2.2.26): ATY39_RS04080 (WP_066786216.1, 231 aa)
Not found in this genome: MenC (COG1441), MqnA (COG1427), Add (COG1816), MqnD (COG2107)
